Organism: Companilactobacillus zhachilii. Proteins placed by automatic annotation (unreviewed entries).

Sub-pathway: xanthine from guanine
Step 1 of 1: guanine deaminase (EC 3.5.4.3). Genes: guaD (D1B17_05370, A0A386PRT2)
  guanine + H2O + H(+) = xanthine + NH4(+) [RHEA:14665]

Pathway: guanine degradation (purine metabolism) in Companilactobacillus zhachilii.
